5-phospho-alpha-D-ribose 1-diphosphate biosynthesis in Clostridium acidisoli DSM 12555

Class: Metabolic intermediate biosynthesis. Proteins placed by automatic annotation (unreviewed entries).

Sub-pathway: 5-phospho-alpha-D-ribose 1-diphosphate from D-ribose 5-phosphate (route I)
Step 1 of 1: ribose-phosphate diphosphokinase (EC 2.7.6.1). Genes: prs (SAMN02745134_03481, A0A1W1XWJ4)
  D-ribose 5-phosphate + ATP = 5-phospho-alpha-D-ribose 1-diphosphate + AMP + H(+) [RHEA:15609]

Not placed at a step:
Member: phosphopentomutase (EC 5.4.2.7). Genes: deoB (SAMN02745134_00315, A0A1W1X0F0)
  alpha-D-ribose 1-phosphate = D-ribose 5-phosphate [RHEA:18793]
  2-deoxy-alpha-D-ribose 1-phosphate = 2-deoxy-D-ribose 5-phosphate [RHEA:27658]
